A KEGG organism pathway
Organism: Vairimorpha ceranae (Eukaryotes > Fungi > Fungi incertae sedis > Microsporidia)
Projected from a reference pathway through KEGG orthologs, so not all of it need apply to this organism.

Genes:
- NCER_100398: hypothetical protein [K04487; EC 2.8.1.7]
- NCER_101213: hypothetical protein [K14168; EC 2.7.7.-]

The pathway described above: Sulfur relay system - Vairimorpha ceranae
KEGG pathway nce04122
Class: Genetic Information Processing > Folding, sorting and degradation
